# Cationic antimicrobial peptide (CAMP) resistance - Arsenophonus sp. aPb
KEGG pathway arse01503
Organism: Arsenophonus sp. aPb (Prokaryotes > Bacteria > Enterobacteria > Arsenophonus)
The steps and any description are KEGG's general ones. This genome's genes are matched to them by orthology.
Only part of this genome's gene assignments is listed here.
Class: Human Diseases > Drug resistance: antimicrobial

Interactions and regulation (reference wiring, genes placed by orthology)
- Key: -> activation, -| inhibition, => induced expression, =| repressed expression, --- binding, -+- dissociation, ..> indirect effect, -/- lost interaction, ... state change.
- C18G peptide -> phoQ
- phoQ -> phoP
- phoP => pagP; arnB; arnC; arnT; arnE
- sapA --- sapB
- sapD --- sapB
- sapF --- sapC
- nlpE -> cpxA
- QE177_11150 [acrA] --- tolC
- lpxA -> KDO2-lipid A

Genes
- lpxA (QE177_02675): UDP-N-acetylglucosamine acyltransferase [K00677; EC 2.3.1.129]
- amiB (QE177_01105): N-acetylmuramoyl-L-alanine amidase [K01448; EC 3.5.1.28]
- amiC (QE177_02520): N-acetylmuramoyl-L-alanine amidase [K01448; EC 3.5.1.28]
- QE177_11150: efflux RND transporter periplasmic adaptor subunit [K03585]
- dsbA (QE177_13775): protein dithiol oxidoreductase (disulfide-forming) [K03673; EC 1.8.4.15]
- nlpE (QE177_02710): copper homeostasis protein (lipoprotein) [K06079]
- arnT (QE177_06300): 4-amino-4-deoxy-L-arabinose transferase [K07264; EC 2.4.2.43]
- phoQ (QE177_08565): two-component system, OmpR family, sensor histidine kinase PhoQ [K07637; EC 2.7.13.3]
- cpxA (QE177_00385): two-component system, OmpR family, sensor histidine kinase CpxA [K07640; EC 2.7.13.3]
- phoP (QE177_08560): two-component system, OmpR family, response regulator PhoP [K07660]
- arnB (QE177_06280): UDP-4-amino-4-deoxy-L-arabinose-oxoglutarate aminotransferase [K07806; EC 2.6.1.87]
- arnC (QE177_06285): undecaprenyl-phosphate 4-deoxy-4-formamido-L-arabinose transferase [K10012; EC 2.4.2.53]
- tolC (QE177_02345): outer membrane protein [K12340]
- arnE (QE177_06305): undecaprenyl phosphate-alpha-L-ara4N flippase subunit ArnE [K12962]
- pagP (QE177_08175): lipid IVA palmitoyltransferase [K12973; EC 2.3.1.251]
- sapA (QE177_07500): cationic peptide transport system substrate-binding protein [K19226]
- sapB (QE177_07505): cationic peptide transport system permease protein [K19227]
- sapC (QE177_07510): cationic peptide transport system permease protein [K19228]
- sapD (QE177_07515): cationic peptide transport system ATP-binding protein [K19229]
- sapF (QE177_07520): cationic peptide transport system ATP-binding protein [K19230]
